A KEGG organism pathway
Organism: Geobacillus lituanicus (Prokaryotes > Bacteria > Bacilli > Geobacillus)
Projected from a reference pathway through KEGG orthologs, so not all of it need apply to this organism.

[Genes]
* GLN3_04050: 30S ribosomal protein S1 [K02945]
* GLN3_16520: 30S ribosomal protein S2 [K02967]
* GLN3_10900: 30S ribosomal protein S3 [K02982]
* GLN3_06710: 30S ribosomal protein S4 [K02986]
* GLN3_10955: 30S ribosomal protein S5 [K02988]
* GLN3_10100: 30S ribosomal protein S6 [K02990]
* GLN3_10850: 30S ribosomal protein S7 [K02992]
* GLN3_10940: 30S ribosomal protein S8 [K02994]
* GLN3_11040: 30S ribosomal protein S9 [K02996]
* GLN3_10865: 30S ribosomal protein S10 [K02946]
* GLN3_11000: 30S ribosomal protein S11 [K02948]
* GLN3_10845: 30S ribosomal protein S12 [K02950]
* GLN3_10995: 30S ribosomal protein S13 [K02952]
* rpsN (GLN3_10935): 30S ribosomal protein S14 [K02954]
* GLN3_16615: 30S ribosomal protein S15 [K02956]
* GLN3_16260: 30S ribosomal protein S16 [K02959]
* GLN3_10915: 30S ribosomal protein S17 [K02961]
* GLN3_10090: 30S ribosomal protein S18 [K02963]
* GLN3_10890: 30S ribosomal protein S19 [K02965]
* GLN3_05460: 30S ribosomal protein S20 [K02968]
* GLN3_05385: 30S ribosomal protein S21 [K02970]
* GLN3_10810: 50S ribosomal protein L1 [K02863]
* GLN3_10885: 50S ribosomal protein L2 [K02886]
* GLN3_10870: 50S ribosomal protein L3 [K02906]
* GLN3_10875: 50S ribosomal protein L4 [K02926]
* GLN3_10930: 50S ribosomal protein L5 [K02931]
* GLN3_10945: 50S ribosomal protein L6 [K02933]
* GLN3_10820: 50S ribosomal protein L7/L12 [K02935]
* GLN3_10075: 50S ribosomal protein L9 [K02939]
* GLN3_10815: 50S ribosomal protein L10 [K02864]
* GLN3_10805: 50S ribosomal protein L11 [K02867]
* GLN3_11035: 50S ribosomal protein L13 [K02871]
* GLN3_10920: 50S ribosomal protein L14 [K02874]
* GLN3_10965: 50S ribosomal protein L15 [K02876]
* GLN3_10905: 50S ribosomal protein L16 [K02878]
* GLN3_11010: 50S ribosomal protein L17 [K02879]
* GLN3_10950: 50S ribosomal protein L18 [K02881]
* GLN3_16285: 50S ribosomal protein L19 [K02884]
* GLN3_06415: 50S ribosomal protein L20 [K02887]
* GLN3_05905: 50S ribosomal protein L21 [K02888]
* GLN3_10895: 50S ribosomal protein L22 [K02890]
* GLN3_10880: 50S ribosomal protein L23 [K02892]
* GLN3_10925: 50S ribosomal protein L24 [K02895]
* GLN3_10455: 50S ribosomal protein L25/general stress protein Ctc [K02897]
* GLN3_05895: 50S ribosomal protein L27 [K02899]
* GLN3_16180: 50S ribosomal protein L28 [K02902]
* GLN3_10910: 50S ribosomal protein L29 [K02904]
* GLN3_10960: 50S ribosomal protein L30 [K02907]
* GLN3_09625: 50S ribosomal protein L31 [K02909]
* GLN3_05160: 50S ribosomal protein L33 [K02913]
* GLN3_10180: 50S ribosomal protein L34 [K02914]
* GLN3_06420: 50S ribosomal protein L35 [K02916]
* GLN3_10990: 50S ribosomal protein L36 [K02919]
* GLN3_10840: ribosomal protein L7Ae-like protein [K07590]
* GLN3_12870: 16S ribosomal RNA [K01977]
* GLN3_10220: 16S ribosomal RNA [K01977]
* GLN3_11075: 16S ribosomal RNA [K01977]
* GLN3_02075: 16S ribosomal RNA [K01977]
* GLN3_11600: 16S ribosomal RNA [K01977]
* GLN3_07330: 16S ribosomal RNA [K01977]
* GLN3_03670: 16S ribosomal RNA [K01977]
* GLN3_10315: 16S ribosomal RNA [K01977]
* GLN3_10705: 16S ribosomal RNA [K01977]
* GLN3_11735: 16S ribosomal RNA [K01977]
* GLN3_10330: 23S ribosomal RNA [K01980]
* GLN3_02070: 23S ribosomal RNA [K01980]
* GLN3_10235: 23S ribosomal RNA [K01980]
* GLN3_03665: 23S ribosomal RNA [K01980]
* GLN3_07325: 23S ribosomal RNA [K01980]
* GLN3_10710: 23S ribosomal RNA [K01980]
* GLN3_11080: 23S ribosomal RNA [K01980]
* GLN3_12875: 23S ribosomal RNA [K01980]
* GLN3_11740: 23S ribosomal RNA [K01980]
* GLN3_11605: 23S ribosomal RNA [K01980]
* rrf (GLN3_02065): 5S ribosomal RNA [K01985]
* rrf (GLN3_11085): 5S ribosomal RNA [K01985]
* rrf (GLN3_11610): 5S ribosomal RNA [K01985]
* rrf (GLN3_10240): 5S ribosomal RNA [K01985]
* rrf (GLN3_10335): 5S ribosomal RNA [K01985]
* rrf (GLN3_10660): 5S ribosomal RNA [K01985]
* rrf (GLN3_10715): 5S ribosomal RNA [K01985]
* rrf (GLN3_11745): 5S ribosomal RNA [K01985]
* rrf (GLN3_12880): 5S ribosomal RNA [K01985]

Name of this pathway: Ribosome - Geobacillus lituanicus
KEGG pathway gli03010
Class: Genetic Information Processing > Translation
